# Vesicle trafficking > exocytic trafficking > secretory vesicle trafficking > ECHIDNA-YIP trafficking complex > component ECHIDNA

Organism: Spirodela polyrhiza
Source: MapMan bin assignment (PLAZA 5.0)

Genes assigned to this bin (1):
- Spipo3G0077200

Identifier: 22.5.3.2.1
Parent bin: Vesicle trafficking > exocytic trafficking > secretory vesicle trafficking > ECHIDNA-YIP trafficking complex
